Biosynthesis of various plant secondary metabolites - Brevundimonas mediterranea
KEGG pathway bmed00999
Organism: Brevundimonas mediterranea (Prokaryotes > Bacteria > Alphaproteobacteria > Brevundimonas)
Derived from the reference map by orthology, which does not show that the pathway is active here.
Class: Metabolism > Biosynthesis of other secondary metabolites

## Reactions
  L-Methionine => S-Adenosyl-L-methionine. Orthophosphate + Diphosphate + S-Adenosyl-L-methionine <=> ATP + L-Methionine + H2O (R00177, EC 2.5.1.6). Catalysed by S-adenosylmethionine synthetase: GYM46_04680.
  cis-beta-D-Glucosyl-2-hydroxycinnamate => cis-2-Hydroxycinnamate. cis-beta-D-Glucosyl-2-hydroxycinnamate + H2O <=> cis-2-Hydroxycinnamate + D-Glucose (R04998, EC 3.2.1.21). Catalysed by beta-glucosidase: GYM46_01325, GYM46_04380, GYM46_11985, GYM46_12250.
  3-Dehydroshikimate => 3,5-Dehydroshikimate. 3-Dehydroshikimate + NADP+ <=> 3,5-Dehydroshikimate + NADPH + H+ (R12885, EC 1.1.1.25). Catalysed by shikimate dehydrogenase: GYM46_07465.
